AGORA2 Paeniclostridium sordellii CBA7122: Glycerophospholipid metabolism (part 1 of 2)
Organism: Paeniclostridium sordellii CBA7122
151 reactions and 21 genes.
Reactions are grouped by the subsystem they have in other AGORA2 strains.

1. 14-methyl-hexa-decanoyl-ACP[acyl-carrier-protein] transferase, EC 2.3.1.180
   14-methyl-hexa-decanoyl-ACP + CoA <=> acyl carrier protein + fa12coa,Anteiso-C17:0 CoA Anteisoheptadecanoyl-CoA  (cytoplasm)
   Genes: Paeniclostridium_sordellii_CBA7122__.RAST.CDS.2830
   MetaNetX MNXR53361

2. 2-methylbutanoyl-CoA[acyl-carrier-protein] transferase, EC 2.3.1.180
   2-methylbutanoyl-CoA(4-) + acyl carrier protein <=> 2-methylbutanoyl-ACP,2-methylbutyryl-ACP + CoA  (cytoplasm)
   Genes: Paeniclostridium_sordellii_CBA7122__.RAST.CDS.2830
   MetaNetX MNXR53357

3. 12-methyl-tetra-decanoyl-ACP[acyl-carrier-protein] transferase, EC 2.3.1.180
   12-methyl-tetra-decanoyl-ACP + CoA <=> acyl carrier protein + fa4coa,Anteiso-C15:0 CoA Anteisopentadecanoyl-CoA  (cytoplasm)
   Genes: Paeniclostridium_sordellii_CBA7122__.RAST.CDS.2830
   MetaNetX MNXR53360

4. 2-methylpropionyl-CoA[acyl-carrier-protein] transferase, EC 2.3.1.180
   acyl carrier protein + isobutyryl-CoA(4-) <=> 2-methylpropionyl-ACP,isobutyryl-ACP + CoA  (cytoplasm)
   Genes: Paeniclostridium_sordellii_CBA7122__.RAST.CDS.2830
   MetaNetX MNXR53359

5. 14-methyl-pentadecanoyl-ACP[acyl-carrier-protein] transferase, EC 2.3.1.180
   14-methyl-pentadecanoyl-ACP + CoA <=> acyl carrier protein + fa6coa,Iso-C16:0 CoA Isohexadecanoyl-CoA  (cytoplasm)
   Genes: Paeniclostridium_sordellii_CBA7122__.RAST.CDS.2830
   MetaNetX MNXR53365

6. 15-methyl-hexa-decanoyl-ACP[acyl-carrier-protein] transferase, EC 2.3.1.180
   15-methyl-hexa-decanoyl-ACP + CoA <=> acyl carrier protein + fa11coa, Iso-C17:0 CoA Isoheptadecanoyl-CoA  (cytoplasm)
   Genes: Paeniclostridium_sordellii_CBA7122__.RAST.CDS.2830
   MetaNetX MNXR53363

7. 13-methyl-tetra-decanoyl-ACP[acyl-carrier-protein] transferase, EC 2.3.1.180
   13-methyl-tetra-decanoyl-ACP + CoA <=> acyl carrier protein + fa3coa,Iso-C15:0 CoA Isopentadecanoyl-CoA  (cytoplasm)
   Genes: Paeniclostridium_sordellii_CBA7122__.RAST.CDS.2830
   MetaNetX MNXR53362

8. 12-methyl-tridecanoyl-ACP[acyl-carrier-protein] transferase, EC 2.3.1.180
   12-methyl-tridecanoyl-ACP + CoA <=> acyl carrier protein + fa1coa,Iso-C14:0 CoA Isotetradecanoyl-CoA  (cytoplasm)
   Genes: Paeniclostridium_sordellii_CBA7122__.RAST.CDS.2830
   MetaNetX MNXR53364

9. 3-methylbutanoyl-CoA[acyl-carrier-protein] transferase, EC 2.3.1.180
   acyl carrier protein + Isovaleryl-CoA <=> 3-methylbutanoyl-ACP,isovaleryl-ACP + CoA  (cytoplasm)
   Genes: Paeniclostridium_sordellii_CBA7122__.RAST.CDS.2830
   MetaNetX MNXR53358

10. hexadecanoyl-ACP[acyl-carrier-protein] transferase, EC 2.3.1.180
   CoA + Palmitoyl-ACP (n-C16:0ACP) <=> acyl carrier protein + Palmitoyl-CoA (n-C16:0CoA)  (cytoplasm)
   Genes: Paeniclostridium_sordellii_CBA7122__.RAST.CDS.2830
   MetaNetX MNXR78083

11. stearyl-ACP[acyl-carrier-protein] transferase, EC 2.3.1.180
   CoA + Octadecanoyl-ACP (n-C18:0ACP) <=> acyl carrier protein + Stearoyl-CoA (n-C18:0CoA)  (cytoplasm)
   Genes: Paeniclostridium_sordellii_CBA7122__.RAST.CDS.2830
   MetaNetX MNXR53368

12. tetradecanoyl-ACP[acyl-carrier-protein] transferase, EC 2.3.1.180
   CoA + Myristoyl-ACP (n-C14:0ACP) <=> acyl carrier protein + Tetradecanoyl-CoA (n-C14:0CoA)  (cytoplasm)
   Genes: Paeniclostridium_sordellii_CBA7122__.RAST.CDS.2830
   MetaNetX MNXR53366

13. myristoyl-1-acylglycerol-3-phosphate O-acyltransferase, EC 2.3.1.51
   1-tetradecanoyl-sn-glycerol 3-phosphate + Tetradecanoyl-CoA (n-C14:0CoA) => CoA + 1,2-ditetradecanoyl-sn-glycerol 3-phosphate  (cytoplasm)
   Genes: Paeniclostridium_sordellii_CBA7122__.RAST.CDS.1856 or Paeniclostridium_sordellii_CBA7122__.RAST.CDS.1822
   MetaNetX MNXR94333

14. CDP-diacylglycerol synthetase (n-C14:0), EC 2.7.7.41
   CTP + H+ + 1,2-ditetradecanoyl-sn-glycerol 3-phosphate => CDP-1,2-ditetradecanoylglycerol + Diphosphate  (cytoplasm)
   Genes: Paeniclostridium_sordellii_CBA7122__.RAST.CDS.2516
   MetaNetX MNXR82152

15. Phosphatidylglycerol synthase (n-C14:0), EC 2.7.8.5
   CDP-1,2-ditetradecanoylglycerol + Glycerol 3-phosphate => CMP + H+ + Phosphatidylglycerophosphate (ditetradecanoyl, n-C14:0)  (cytoplasm)
   Genes: Paeniclostridium_sordellii_CBA7122__.RAST.CDS.2529 or Paeniclostridium_sordellii_CBA7122__.RAST.CDS.779
   MetaNetX MNXR69693

16. stearoyl-1-acylglycerol-3-phosphate O-acyltransferase, EC 2.3.1.51
   1-octadecanoyl-sn-glycerol 3-phosphate + Stearoyl-CoA (n-C18:0CoA) => CoA + 1,2-dioctadecanoyl-sn-glycerol 3-phosphate  (cytoplasm)
   Genes: Paeniclostridium_sordellii_CBA7122__.RAST.CDS.1856 or Paeniclostridium_sordellii_CBA7122__.RAST.CDS.1822
   MetaNetX MNXR94334

17. CDP-diacylglycerol synthetase (n-C18:0), EC 2.7.7.41
   CTP + H+ + 1,2-dioctadecanoyl-sn-glycerol 3-phosphate => CDP-1,2-dioctadecanoylglycerol + Diphosphate  (cytoplasm)
   Genes: Paeniclostridium_sordellii_CBA7122__.RAST.CDS.2516
   MetaNetX MNXR82154

18. Phosphatidylglycerol synthase (n-C18:0), EC 2.7.8.5
   CDP-1,2-dioctadecanoylglycerol + Glycerol 3-phosphate => CMP + H+ + Phosphatidylglycerophosphate (dioctadecanoyl, n-C18:0)  (cytoplasm)
   Genes: Paeniclostridium_sordellii_CBA7122__.RAST.CDS.779 or Paeniclostridium_sordellii_CBA7122__.RAST.CDS.2529
   MetaNetX MNXR69698

19. phosphatidylglycerol phosphate phosphatase (n-C18:0), EC 3.1.3.27
   H2O + Phosphatidylglycerophosphate (dioctadecanoyl, n-C18:0) => Phosphatidylglycerol (dioctadecanoyl, n-C18:0) + phosphate  (cytoplasm)
   MetaNetX MNXR69686

20. stearoyl-cardiolipin synthase, EC 2.7.8.-
   2 Phosphatidylglycerol (dioctadecanoyl, n-C18:0) <=> cardiolipin (tetraoctadecanoyl, n-C18:0) + Glycerol  (cytoplasm)
   Genes: Paeniclostridium_sordellii_CBA7122__.RAST.CDS.3229 or Paeniclostridium_sordellii_CBA7122__.RAST.CDS.227
   MetaNetX MNXR80555

21. myristoyl-cardiolipin synthase, EC 2.7.8.-
   2 Phosphatidylglycerol (ditetradecanoyl, n-C14:0) <=> cardiolipin (tetratetradecanoyl, n-C14:0) + Glycerol  (cytoplasm)
   Genes: Paeniclostridium_sordellii_CBA7122__.RAST.CDS.227 or Paeniclostridium_sordellii_CBA7122__.RAST.CDS.3229
   MetaNetX MNXR94338

22. palmitoyl-cardiolipin synthase, EC 2.7.8.-
   2 Phosphatidylglycerol (dihexadecanoyl, n-C16:0) <=> cardiolipin (tetrahexadecanoyl, n-C16:0) + Glycerol  (cytoplasm)
   Genes: Paeniclostridium_sordellii_CBA7122__.RAST.CDS.227 or Paeniclostridium_sordellii_CBA7122__.RAST.CDS.3229
   MetaNetX MNXR80553

23. anteisopentadecanoyl-cardiolipin synthase, EC 2.7.8.-
   2 Phosphatidylglycerol (12-methyl-tetradecanoyl, anteiso-C15) <=> cardiolipin (12-methyl-tetradecanoyl, anteiso-C15) + Glycerol  (cytoplasm)
   Genes: Paeniclostridium_sordellii_CBA7122__.RAST.CDS.227 or Paeniclostridium_sordellii_CBA7122__.RAST.CDS.3229
   MetaNetX MNXR80560

24. anteisoheptadecanoyl-cardiolipin synthase, EC 2.7.8.-
   2 Phosphatidylglycerol (14-methyl-hexadecanoyl, anteiso-C17) <=> cardiolipin (14-methyl-hexadecanoyl, anteiso-C17) + Glycerol  (cytoplasm)
   Genes: Paeniclostridium_sordellii_CBA7122__.RAST.CDS.3229 or Paeniclostridium_sordellii_CBA7122__.RAST.CDS.227
   MetaNetX MNXR80557

25. isotetradecanoyl-cardiolipin synthase, EC 2.7.8.-
   2 Phosphatidylglycerol (12-methyltridecanoyl, iso-C14) <=> cardiolipin (12-methyl-tridecanoyl, iso-C14) + Glycerol  (cytoplasm)
   Genes: Paeniclostridium_sordellii_CBA7122__.RAST.CDS.227 or Paeniclostridium_sordellii_CBA7122__.RAST.CDS.3229
   MetaNetX MNXR80558

26. isopentadecanoyl-cardiolipin synthase, EC 2.7.8.-
   2 Phosphatidylglycerol (13-methyltetradecanoyl, iso-C15) <=> cardiolipin (13-methyl-tetradecanoyl, iso-C15) + Glycerol  (cytoplasm)
   Genes: Paeniclostridium_sordellii_CBA7122__.RAST.CDS.3229 or Paeniclostridium_sordellii_CBA7122__.RAST.CDS.227
   MetaNetX MNXR80559

27. isohexadecanoyl-cardiolipin synthase, EC 2.7.8.-
   2 Phosphatidylglycerol (14-methylpentadecanoyl, iso-C16) <=> cardiolipin (14-methyl-pentadecanoyl, iso-C16) + Glycerol  (cytoplasm)
   Genes: Paeniclostridium_sordellii_CBA7122__.RAST.CDS.227 or Paeniclostridium_sordellii_CBA7122__.RAST.CDS.3229
   MetaNetX MNXR80561

28. isoheptadecanoyl-cardiolipin synthase, EC 2.7.8.-
   2 Phosphatidylglycerol (15-methyl-hexadecanoyl, iso-C17) <=> cardiolipin (15-methyl-hexadecanoyl, iso-C17) + Glycerol  (cytoplasm)
   Genes: Paeniclostridium_sordellii_CBA7122__.RAST.CDS.3229 or Paeniclostridium_sordellii_CBA7122__.RAST.CDS.227
   MetaNetX MNXR80556

29. Glycerol dehydrogenase, EC 1.1.1.6
   Glycerol + NAD+ => glycerone + H+ + NADH  (cytoplasm)
   Genes: Paeniclostridium_sordellii_CBA7122__.RAST.CDS.396
   MetaNetX MNXR69172

30. dihydroxyacetone kinase, EC 2.7.1.29
   ATP + glycerone => ADP + Dihydroxyacetone phosphate + H+  (cytoplasm)
   Genes: Paeniclostridium_sordellii_CBA7122__.RAST.CDS.397
   MetaNetX MNXR1537

31. Glycerol-3-Phosphate Dehydrogenase (NAD), EC 1.1.1.94
   Glycerol 3-phosphate + NAD+ <=> Dihydroxyacetone phosphate + H+ + NADH  (cytoplasm)
   Genes: Paeniclostridium_sordellii_CBA7122__.RAST.CDS.755 or Paeniclostridium_sordellii_CBA7122__.RAST.CDS.2885
   MetaNetX MNXR2438

32. Glycerol Kinase, EC 2.7.1.30
   ATP + Glycerol => ADP + Glycerol 3-phosphate + H+  (cytoplasm)
   Genes: Paeniclostridium_sordellii_CBA7122__.RAST.CDS.1003 or Paeniclostridium_sordellii_CBA7122__.RAST.CDS.2551
   Rhea 21647; KEGG R00847; MetaNetX MNXR100348

33. glycerol-3-phosphate acyltransferase (C12:0), EC 2.3.1.15
   Dodecanoyl-ACP (n-C12:0ACP) + Glycerol 3-phosphate => 1-acyl-sn-glycerol 3-phosphate(2-) + acyl carrier protein  (cytoplasm)
   Genes: Paeniclostridium_sordellii_CBA7122__.RAST.CDS.2886 and Paeniclostridium_sordellii_CBA7122__.RAST.CDS.2833
   MetaNetX MNXR55513

34. 1-tetradecanoyl-sn-glycerol 3-phosphate O-acyltransferase (n-C12:0), EC 2.3.1.51
   1-acyl-sn-glycerol 3-phosphate(2-) + Dodecanoyl-ACP (n-C12:0ACP) => acyl carrier protein + 1,2-didodecanoyl-sn-glycerol 3-phosphate  (cytoplasm)
   Genes: Paeniclostridium_sordellii_CBA7122__.RAST.CDS.1856 or Paeniclostridium_sordellii_CBA7122__.RAST.CDS.1822
   MetaNetX MNXR68311

35. CDP-diacylglycerol synthetase (n-C12:0), EC 2.7.7.41
   CTP + H+ + 1,2-didodecanoyl-sn-glycerol 3-phosphate => CDP-1,2-didodecanoylglycerol + Diphosphate  (cytoplasm)
   Genes: Paeniclostridium_sordellii_CBA7122__.RAST.CDS.2516
   MetaNetX MNXR68647

36. Phosphatidylglycerol synthase (n-C12:0), EC 2.7.8.5
   CDP-1,2-didodecanoylglycerol + Glycerol 3-phosphate => CMP + H+ + Phosphatidylglycerophosphate (didodecanoyl, n-C12:0)  (cytoplasm)
   Genes: Paeniclostridium_sordellii_CBA7122__.RAST.CDS.2529 or Paeniclostridium_sordellii_CBA7122__.RAST.CDS.779
   MetaNetX MNXR69692

37. Lysophospholipase L1 (2-acylglycerophosphotidate, n-C12:0), EC 3.1.1.5
   1-acyl-sn-glycerol 3-phosphate(2-) + H2O => laurate + Glycerol 3-phosphate + H+  (cytoplasm)
   Genes: Paeniclostridium_sordellii_CBA7122__.RAST.CDS.2111
   MetaNetX MNXR3269

38. glycerol-3-phosphate acyltransferase (C14:0), EC 2.3.1.15
   Glycerol 3-phosphate + Myristoyl-ACP (n-C14:0ACP) => 1-tetradecanoyl-sn-glycerol 3-phosphate + acyl carrier protein  (cytoplasm)
   Genes: Paeniclostridium_sordellii_CBA7122__.RAST.CDS.2886 and Paeniclostridium_sordellii_CBA7122__.RAST.CDS.2833
   MetaNetX MNXR69065

39. 1-tetradecanoyl-sn-glycerol 3-phosphate O-acyltransferase (n-C14:0), EC 2.3.1.51
   1-tetradecanoyl-sn-glycerol 3-phosphate + Myristoyl-ACP (n-C14:0ACP) => acyl carrier protein + 1,2-ditetradecanoyl-sn-glycerol 3-phosphate  (cytoplasm)
   Genes: Paeniclostridium_sordellii_CBA7122__.RAST.CDS.1856 or Paeniclostridium_sordellii_CBA7122__.RAST.CDS.1822
   MetaNetX MNXR81582

40. Lysophospholipase L1 (2-acylglycerophosphotidate, n-C14:0), EC 3.1.1.5
   1-tetradecanoyl-sn-glycerol 3-phosphate + H2O => Glycerol 3-phosphate + H+ + tetradecanoate (n-C14:0)  (cytoplasm)
   Genes: Paeniclostridium_sordellii_CBA7122__.RAST.CDS.2111
   MetaNetX MNXR3270

41. glycerol-3-phosphate acyltransferase (C14:1), EC 2.3.1.15
   Glycerol 3-phosphate + cis-tetradec-7-enoyl-[acyl-carrier protein] (n-C14:1) => 1-tetradec-7-enoyl-sn-glycerol 3-phosphate + acyl carrier protein  (cytoplasm)
   Genes: Paeniclostridium_sordellii_CBA7122__.RAST.CDS.2886 and Paeniclostridium_sordellii_CBA7122__.RAST.CDS.2833
   MetaNetX MNXR69066

42. 1-tetradec-7-enoyl-sn-glycerol 3-phosphate O-acyltransferase (n-C14:1), EC 2.3.1.51
   1-tetradec-7-enoyl-sn-glycerol 3-phosphate + cis-tetradec-7-enoyl-[acyl-carrier protein] (n-C14:1) => acyl carrier protein + 1,2-ditetradec-7-enoyl-sn-glycerol 3-phosphate  (cytoplasm)
   Genes: Paeniclostridium_sordellii_CBA7122__.RAST.CDS.1822 or Paeniclostridium_sordellii_CBA7122__.RAST.CDS.1856
   MetaNetX MNXR68313

43. CDP-diacylglycerol synthetase (n-C14:1), EC 2.7.7.41
   CTP + H+ + 1,2-ditetradec-7-enoyl-sn-glycerol 3-phosphate => CDP-1,2-ditetradec-7-enoylglycerol + Diphosphate  (cytoplasm)
   Genes: Paeniclostridium_sordellii_CBA7122__.RAST.CDS.2516
   MetaNetX MNXR68649

44. Phosphatidylglycerol synthase (n-C14:1), EC 2.7.8.5
   CDP-1,2-ditetradec-7-enoylglycerol + Glycerol 3-phosphate => CMP + H+ + Phosphatidylglycerophosphate (ditetradec-7-enoyl, n-C14:1)  (cytoplasm)
   Genes: Paeniclostridium_sordellii_CBA7122__.RAST.CDS.779 or Paeniclostridium_sordellii_CBA7122__.RAST.CDS.2529
   MetaNetX MNXR69694

45. Lysophospholipase L1 (2-acylglycerophosphotidate, n-C14:1), EC 3.1.1.5
   1-tetradec-7-enoyl-sn-glycerol 3-phosphate + H2O => Glycerol 3-phosphate + H+ + tetradecenoate (n-C14:1)  (cytoplasm)
   Genes: Paeniclostridium_sordellii_CBA7122__.RAST.CDS.2111
   MetaNetX MNXR69333

46. glycerol-3-phosphate acyltransferase (C16:0), EC 2.3.1.15
   Glycerol 3-phosphate + Palmitoyl-ACP (n-C16:0ACP) => 1-hexadecanoyl-sn-glycerol 3-phosphate + acyl carrier protein  (cytoplasm)
   Genes: Paeniclostridium_sordellii_CBA7122__.RAST.CDS.2886 and Paeniclostridium_sordellii_CBA7122__.RAST.CDS.2833
   MetaNetX MNXR69067

47. palmitoyl-1-acylglycerol-3-phosphate O-acyltransferase, EC 2.3.1.51
   1-hexadecanoyl-sn-glycerol 3-phosphate + Palmitoyl-CoA (n-C16:0CoA) => CoA + 1,2-dihexadecanoyl-sn-glycerol 3-phosphate  (cytoplasm)
   Genes: Paeniclostridium_sordellii_CBA7122__.RAST.CDS.1822 or Paeniclostridium_sordellii_CBA7122__.RAST.CDS.1856
   MetaNetX MNXR94332

48. CDP-diacylglycerol synthetase (n-C16:0), EC 2.7.7.41
   CTP + H+ + 1,2-dihexadecanoyl-sn-glycerol 3-phosphate => CDP-1,2-dihexadecanoylglycerol + Diphosphate  (cytoplasm)
   Genes: Paeniclostridium_sordellii_CBA7122__.RAST.CDS.2516
   MetaNetX MNXR82153

49. Phosphatidylglycerol synthase (n-C16:0), EC 2.7.8.5
   CDP-1,2-dihexadecanoylglycerol + Glycerol 3-phosphate => CMP + H+ + Phosphatidylglycerophosphate (dihexadecanoyl, n-C16:0)  (cytoplasm)
   Genes: Paeniclostridium_sordellii_CBA7122__.RAST.CDS.779 or Paeniclostridium_sordellii_CBA7122__.RAST.CDS.2529
   MetaNetX MNXR69695

50. 1-hexadecanoyl-sn-glycerol 3-phosphate O-acyltransferase (n-C16:0), EC 2.3.1.51
   1-hexadecanoyl-sn-glycerol 3-phosphate + Palmitoyl-ACP (n-C16:0ACP) => acyl carrier protein + 1,2-dihexadecanoyl-sn-glycerol 3-phosphate  (cytoplasm)
   Genes: Paeniclostridium_sordellii_CBA7122__.RAST.CDS.1856 or Paeniclostridium_sordellii_CBA7122__.RAST.CDS.1822
   MetaNetX MNXR81583

51. Lysophospholipase L1 (2-acylglycerophosphotidate, n-C16:0), EC 3.1.1.5
   1-hexadecanoyl-sn-glycerol 3-phosphate + H2O => Glycerol 3-phosphate + H+ + Hexadecanoate (n-C16:0)  (cytoplasm)
   Genes: Paeniclostridium_sordellii_CBA7122__.RAST.CDS.2111
   MetaNetX MNXR69334

52. glycerol-3-phosphate acyltransferase (C16:1), EC 2.3.1.15
   Glycerol 3-phosphate + cis-hexadec-9-enoyl-[acyl-carrier protein] (n-C16:1) => 1-hexadec-9-enoyl-sn-glycerol 3-phosphate + acyl carrier protein  (cytoplasm)
   Genes: Paeniclostridium_sordellii_CBA7122__.RAST.CDS.2833 and Paeniclostridium_sordellii_CBA7122__.RAST.CDS.2886
   MetaNetX MNXR82925

53. 1-hexadec-7-enoyl-sn-glycerol 3-phosphate O-acyltransferase (n-C16:1), EC 2.3.1.51
   1-hexadec-9-enoyl-sn-glycerol 3-phosphate + cis-hexadec-9-enoyl-[acyl-carrier protein] (n-C16:1) => acyl carrier protein + 1,2-dihexadec-9-enoyl-sn-glycerol 3-phosphate  (cytoplasm)
   Genes: Paeniclostridium_sordellii_CBA7122__.RAST.CDS.1822 or Paeniclostridium_sordellii_CBA7122__.RAST.CDS.1856
   MetaNetX MNXR81585

54. CDP-diacylglycerol synthetase (n-C16:1), EC 2.7.7.41
   CTP + H+ + 1,2-dihexadec-9-enoyl-sn-glycerol 3-phosphate => CDP-1,2-dihexadec-9-enoylglycerol + Diphosphate  (cytoplasm)
   Genes: Paeniclostridium_sordellii_CBA7122__.RAST.CDS.2516
   MetaNetX MNXR68652

55. Phosphatidylglycerol synthase (n-C16:1), EC 2.7.8.5
   CDP-1,2-dihexadec-9-enoylglycerol + Glycerol 3-phosphate => CMP + H+ + Phosphatidylglycerophosphate (dihexadec-9-enoyl, n-C16:1)  (cytoplasm)
   Genes: Paeniclostridium_sordellii_CBA7122__.RAST.CDS.779 or Paeniclostridium_sordellii_CBA7122__.RAST.CDS.2529
   MetaNetX MNXR69697

56. Lysophospholipase L1 (2-acylglycerophosphotidate, n-C16:1), EC 3.1.1.5
   1-hexadec-9-enoyl-sn-glycerol 3-phosphate + H2O => Glycerol 3-phosphate + H+ + Hexadecenoate (n-C16:1)  (cytoplasm)
   Genes: Paeniclostridium_sordellii_CBA7122__.RAST.CDS.2111
   MetaNetX MNXR80380

57. glycerol-3-phosphate acyltransferase (C18:0), EC 2.3.1.15
   Glycerol 3-phosphate + Octadecanoyl-ACP (n-C18:0ACP) => 1-octadecanoyl-sn-glycerol 3-phosphate + acyl carrier protein  (cytoplasm)
   Genes: Paeniclostridium_sordellii_CBA7122__.RAST.CDS.2886 and Paeniclostridium_sordellii_CBA7122__.RAST.CDS.2833
   MetaNetX MNXR82926

58. 1-octadecanoyl-sn-glycerol 3-phosphate O-acyltransferase (n-C18:0), EC 2.3.1.51
   1-octadecanoyl-sn-glycerol 3-phosphate + Octadecanoyl-ACP (n-C18:0ACP) => acyl carrier protein + 1,2-dioctadecanoyl-sn-glycerol 3-phosphate  (cytoplasm)
   Genes: Paeniclostridium_sordellii_CBA7122__.RAST.CDS.1822 or Paeniclostridium_sordellii_CBA7122__.RAST.CDS.1856
   MetaNetX MNXR81586

59. Lysophospholipase L1 (2-acylglycerophosphotidate, n-C18:0), EC 3.1.1.5
   1-octadecanoyl-sn-glycerol 3-phosphate + H2O => Glycerol 3-phosphate + H+ + octadecanoate (n-C18:0)  (cytoplasm)
   Genes: Paeniclostridium_sordellii_CBA7122__.RAST.CDS.2111
   MetaNetX MNXR69336

60. glycerol-3-phosphate acyltransferase (C18:1), EC 2.3.1.15
   Glycerol 3-phosphate + cis-octadec-11-enoyl-[acyl-carrier protein] (n-C18:1) => 1-octadec-11-enoyl-sn-glycerol 3-phosphate + acyl carrier protein  (cytoplasm)
   Genes: Paeniclostridium_sordellii_CBA7122__.RAST.CDS.2833 and Paeniclostridium_sordellii_CBA7122__.RAST.CDS.2886
   MetaNetX MNXR82928

61. 1-octadec-7-enoyl-sn-glycerol 3-phosphate O-acyltransferase (n-C18:1), EC 2.3.1.51
   1-octadec-11-enoyl-sn-glycerol 3-phosphate + cis-octadec-11-enoyl-[acyl-carrier protein] (n-C18:1) => acyl carrier protein + 1,2-dioctadec-11-enoyl-sn-glycerol 3-phosphate  (cytoplasm)
   Genes: Paeniclostridium_sordellii_CBA7122__.RAST.CDS.1856 or Paeniclostridium_sordellii_CBA7122__.RAST.CDS.1822
   MetaNetX MNXR81588

62. CDP-diacylglycerol synthetase (n-C18:1), EC 2.7.7.41
   CTP + H+ + 1,2-dioctadec-11-enoyl-sn-glycerol 3-phosphate => CDP-1,2-dioctadec-11-enoylglycerol + Diphosphate  (cytoplasm)
   Genes: Paeniclostridium_sordellii_CBA7122__.RAST.CDS.2516
   MetaNetX MNXR68654

63. Phosphatidylglycerol synthase (n-C18:1), EC 2.7.8.5
   CDP-1,2-dioctadec-11-enoylglycerol + Glycerol 3-phosphate => CMP + H+ + Phosphatidylglycerophosphate (dioctadec-11-enoyl, n-C18:1)  (cytoplasm)
   Genes: Paeniclostridium_sordellii_CBA7122__.RAST.CDS.779 or Paeniclostridium_sordellii_CBA7122__.RAST.CDS.2529
   MetaNetX MNXR69699

64. Lysophospholipase L1 (2-acylglycerophosphotidate, n-C18:1), EC 3.1.1.5
   1-octadec-11-enoyl-sn-glycerol 3-phosphate + H2O => Glycerol 3-phosphate + H+ + octadecenoate (n-C18:1)  (cytoplasm)
   Genes: Paeniclostridium_sordellii_CBA7122__.RAST.CDS.2111
   MetaNetX MNXR69337

65. anteisopentadecanoyl-glycerol-3-phosphate O-acyltransferase, EC 2.3.1.15
   fa4coa,Anteiso-C15:0 CoA Anteisopentadecanoyl-CoA + Glycerol 3-phosphate + H+ => 1-anteisopentadecanoyl-sn-glycerol 3-phosphate (12-methyl-tetradecanoyl, anteiso-C15) + CoA  (cytoplasm)
   Genes: Paeniclostridium_sordellii_CBA7122__.RAST.CDS.2886 and Paeniclostridium_sordellii_CBA7122__.RAST.CDS.2833
   MetaNetX MNXR28666

66. anteisopentadecanoyl-1-acylglycerol-3-phosphate O-acyltransferase, EC 2.3.1.51
   1-anteisopentadecanoyl-sn-glycerol 3-phosphate (12-methyl-tetradecanoyl, anteiso-C15) + fa4coa,Anteiso-C15:0 CoA Anteisopentadecanoyl-CoA => CoA + H+ + 1,2-dianteisopentadecanoyl-sn-glycerol 3-phosphate (12-methyl-tetradecanoyl, anteiso-C15)  (cytoplasm)
   Genes: Paeniclostridium_sordellii_CBA7122__.RAST.CDS.1822 or Paeniclostridium_sordellii_CBA7122__.RAST.CDS.1856
   MetaNetX MNXR28675

67. anteisopentadecanoyl-phosphatidate cytidylyltransferase, EC 2.7.7.41
   CTP + H+ + 1,2-dianteisopentadecanoyl-sn-glycerol 3-phosphate (12-methyl-tetradecanoyl, anteiso-C15) => CDP-1,2-dianteisopentadecanoylglycerol (12-methyl-tetradecanoyl, anteiso-C15) + Diphosphate  (cytoplasm)
   Genes: Paeniclostridium_sordellii_CBA7122__.RAST.CDS.2516
   MetaNetX MNXR80505

68. anteisopentadecanoyl-CDPdiacylglycerolsn-glycerol-3-phosphate 3-phosphatidyltransferase, EC 2.7.8.5
   CDP-1,2-dianteisopentadecanoylglycerol (12-methyl-tetradecanoyl, anteiso-C15) + Glycerol 3-phosphate => CMP + H+ + Phosphatidylglycerophosphate (12-methyl-tetradecanoyl, anteiso-C15)  (cytoplasm)
   Genes: Paeniclostridium_sordellii_CBA7122__.RAST.CDS.2529 or Paeniclostridium_sordellii_CBA7122__.RAST.CDS.779
   MetaNetX MNXR28720

69. anteisoheptadecanoyl-glycerol-3-phosphate O-acyltransferase, EC 2.3.1.15
   fa12coa,Anteiso-C17:0 CoA Anteisoheptadecanoyl-CoA + Glycerol 3-phosphate => 1-anteisoheptadecanoyl-sn-glycerol 3-phosphate (14-methyl-hexadecanoyl, anteiso-C17) + CoA  (cytoplasm)
   Genes: Paeniclostridium_sordellii_CBA7122__.RAST.CDS.2886 and Paeniclostridium_sordellii_CBA7122__.RAST.CDS.2833
   MetaNetX MNXR28663

70. anteisoheptadecanoyl-1-acylglycerol-3-phosphate O-acyltransferase, EC 2.3.1.51
   1-anteisoheptadecanoyl-sn-glycerol 3-phosphate (14-methyl-hexadecanoyl, anteiso-C17) + fa12coa,Anteiso-C17:0 CoA Anteisoheptadecanoyl-CoA => CoA + 1,2-dianteisoheptadecanoyl-sn-glycerol 3-phosphate (14-methyl-hexadecanoyl, anteiso-C17)  (cytoplasm)
   Genes: Paeniclostridium_sordellii_CBA7122__.RAST.CDS.1856 or Paeniclostridium_sordellii_CBA7122__.RAST.CDS.1822
   MetaNetX MNXR28671

71. anteisoheptadecanoyl-phosphatidate cytidylyltransferase, EC 2.7.7.41
   CTP + H+ + 1,2-dianteisoheptadecanoyl-sn-glycerol 3-phosphate (14-methyl-hexadecanoyl, anteiso-C17) => CDP-1,2-dianteisoheptadecanoylglycerol (14-methyl-hexadecanoyl, anteiso-C17) + Diphosphate  (cytoplasm)
   Genes: Paeniclostridium_sordellii_CBA7122__.RAST.CDS.2516
   MetaNetX MNXR80502

72. anteisoheptadecanoyl-CDPdiacylglycerolsn-glycerol-3-phosphate 3-phosphatidyltransferase, EC 2.7.8.5
   CDP-1,2-dianteisoheptadecanoylglycerol (14-methyl-hexadecanoyl, anteiso-C17) + Glycerol 3-phosphate => CMP + H+ + Phosphatidylglycerophosphate (14-methyl-hexadecanoyl, anteiso-C17)  (cytoplasm)
   Genes: Paeniclostridium_sordellii_CBA7122__.RAST.CDS.2529 or Paeniclostridium_sordellii_CBA7122__.RAST.CDS.779
   MetaNetX MNXR28717

73. anteisoheptadecanoyl-Phosphatidylglycerophosphate phosphohydrolase, EC 3.1.3.27
   H2O + Phosphatidylglycerophosphate (14-methyl-hexadecanoyl, anteiso-C17) => Phosphatidylglycerol (14-methyl-hexadecanoyl, anteiso-C17) + phosphate  (cytoplasm)
   MetaNetX MNXR28723

74. anteisoheptadecanoyl-CDPdiacylglycerol-serine O-phosphatidyltransferase, EC 2.7.8.8
   CDP-1,2-dianteisoheptadecanoylglycerol (14-methyl-hexadecanoyl, anteiso-C17) + L-serine => CMP + H+ + Phosphatidylserine (14-methyl-hexadecanoyl, anteiso-C17)  (cytoplasm)
   MetaNetX MNXR28684